One subsystem of AGORA2 Streptococcus sp I G2, a genome-scale metabolic model of Streptococcus sp I G2, version 2.01: 12 reactions and 9 genes.

- ATP + NAD+ -> ADP + H+ + NADP+ in the cytosol. NAD Kinase (EC 2.7.1.23), encoded by 1156431.4.peg.435.
- dTTP + NAD+ -> dTDP + H+ + NADP+ in the cytosol. NAD kinase (dTTP) (EC 2.7.1.23), encoded by 1156431.4.peg.435.
- ATP + H+ + NMN -> NAD+ + Diphosphate in the cytosol. nicotinamide-nucleotide adenylyltransferase (EC 2.7.7.1, 2.7.7.18), encoded by 1156431.4.peg.1301.
- ADP + H+ + NMN -> ATP + N-Ribosylnicotinamide in the cytosol. NMN phosphatase (EC 3.1.3.2), encoded by 1156431.4.peg.1301.
- phosphate + N-Ribosylnicotinamide <-> H+ + Nicotinamide + alpha-D-Ribose 1-phosphate in the cytosol. Purine-Nucleoside Phosphorylase (EC 2.4.2.-, 2.4.2.1), encoded by 1156431.4.peg.385 or 1156431.4.peg.382.
- H2O + Nicotinamide -> Nicotinate + Ammonium in the cytosol. nicotinamidase (EC 3.5.1.19), encoded by 1156431.4.peg.1046.
- H+ + Nicotinate + 5-Phospho-alpha-D-ribose 1-diphosphate -> Nicotinate D-ribonucleotide + Diphosphate in the cytosol. NAPRTase (EC 2.4.2.11), encoded by 1156431.4.peg.1841.
- ATP + H+ + Nicotinate D-ribonucleotide -> Deamino-NAD+ + Diphosphate in the cytosol. Nicotinate-Nucleotide Adenylyltransferase (EC 2.7.7.1, 2.7.7.18), encoded by 1156431.4.peg.1035.
- ATP + Deamino-NAD+ + Ammonium -> AMP + H+ + NAD+ + Diphosphate in the cytosol. NAD synthase (nh3) (EC 6.3.1.5, 6.3.5.1), encoded by 1156431.4.peg.1842.
- 5,6-Dimethylbenzimidazole + Nicotinate D-ribonucleotide -> N1-(5-Phospho-alpha-D-ribosyl)-5,6-dimethylbenzimidazole + H+ + Nicotinate in the cytosol. Nicotinate-nucleotide dimethylbenzimidazole phosphoribosyltransferase (EC 2.4.2.21), no gene assigned.
- H+ + Nicotinate + alpha-D-Ribose 1-phosphate <-> Nicotinate D-ribonucleoside + phosphate in the cytosol. nucleotide phosphatase (EC 2.4.2.1), encoded by 1156431.4.peg.385 or 1156431.4.peg.382.
- H2O + Nicotinate D-ribonucleotide -> Nicotinate D-ribonucleoside + phosphate in the cytosol. Nicotinate D-Ribonucleotide Phosphohydrolase (EC 3.1.3.-, 3.1.3.5), encoded by 1156431.4.peg.881.

Genes: 1156431.4.peg.435, 1156431.4.peg.1842, 1156431.4.peg.1841, 1156431.4.peg.1301, 1156431.4.peg.1046, 1156431.4.peg.1035, 1156431.4.peg.385, 1156431.4.peg.382, 1156431.4.peg.881

Subsystem: NAD metabolism